Oxidative phosphorylation in Paracoccus sanguinis

Class: Energy metabolism. Proteins placed by automatic annotation (unreviewed entries).

Member: cytochrome-c oxidase (EC 7.1.1.9). Genes: SAMN05444276_10237 (A0A1H2W616), SAMN05444276_102174 (A0A1H2WJE7)
  4 Fe(II)-[cytochrome c] + O2 + 8 H(+)(in) = 4 Fe(III)-[cytochrome c] + 2 H2O + 4 H(+)(out) [RHEA:11436]
Other members. Genes: SAMN05444276_102171 (A0A1H2WJ11)
